# Protein modification > phosphorylation > CK protein kinase superfamily > protein kinase (CKL)

Organism: Chlamydomonas reinhardtii
Source: MapMan bin assignment (PLAZA 5.0)

Genes assigned to this bin (2):
- CHLRE_12g549750v5 (uncharacterized protein)
- CHLRE_01g014600v5 (uncharacterized protein)

Identifier: 18.4.4.1
Parent bin: Protein modification > phosphorylation > CK protein kinase superfamily
